One subsystem of 1241982.8 (emmamglass/ProbioticsAndWomensHealth), a genome-scale metabolic model of Chryseobacterium nakagawai: 13 reactions and 14 genes.
The model file names no subsystems; reactions are grouped by the subsystem or pathway that their identifiers have in BiGG, VMH, KEGG or MetaCyc, so a group may be only a fragment of its pathway.
The model names genes by KEGG entries, such as cnk:EG343_09650. These are probably homologs, not this organism's own genes.

1. 5-Fluorouridine Monophosphate:Diphosphate Phospho-Alpha-D-Ribosyl-Transferase, EC 2.4.2.10
   5-FU + PRPP => 5-Fluorouridine monophosphate + PPi + H+  (cytosol)
   Genes: cnk:EG343_09650

2. ATP:5-fluorouridine 5'-phosphotransferase, EC 2.7.1.48
   5-Fluorouridine + ATP <=> 5-Fluorouridine monophosphate + ADP + H+  (cytosol)
   Genes: djj:COP05_03410 or chz:CHSO_2809 or gym:GYMC10_3310

3. 5-fluorouridine:phosphate alpha-D-ribosyltransferase, EC 2.4.2.3
   Ribose 1-phosphate + 5-FU => 5-Fluorouridine + Phosphate  (cytosol)
   Genes: cnk:EG343_00060

4. acetyl-CoA:acetylhydrazine N-acetyltransferase, EC 2.3.1.5
   Acetylhydrazine + Acetyl-CoA => Diacetylhydrazine + CoA  (cytosol)
   Genes: adi:B5T_00427

5. acetyl-CoA: isoniazid N-acetyltransferase, EC 2.3.1.5
   Isoniazid + Acetyl-CoA => N-Acetylisoniazid + CoA  (cytosol)
   Genes: adi:B5T_00427

6. alpha-fluoro-beta-ureidopropionic acid amidohydrolase, EC 3.5.1.6
   2-Fluoro-3-ureidopropionic acid + H2O + 2 H+ => alpha-Fluoro-beta-alanine + CO2 + NH3  (cytosol)
   Genes: cio:CEQ15_06385

7. ATP:5-fluorodeoxyuridine 5'-phosphotransferase, EC 2.7.1.21
   Floxuridine + ATP <=> 5-Fluorodeoxyuridine monophosphate + ADP + H+  (cytosol)
   Genes: cnk:EG343_14070

8. 5'-deoxy-5-fluorocytidine aminohydrolase, EC 3.5.4.5
   5'-Deoxy-5-fluorocytidine + H2O + H+ <=> Doxifluridine + NH3  (cytosol)
   Genes: cnk:EG343_10770 or cnk:EG343_07740

9. 6-Methylthiopurine 5'-Monophosphate Ribonucleotide:Diphosphate Phospho-D-Ribosyltransferase, EC 2.4.2.8
   6-Methylmercaptopurine + PRPP <=> 6-Methylthioinosine-5'-monophosphate + PPi + H+  (cytosol)
   Genes: cnk:EG343_19865

10. 6-Thioinosine 5'-Monophosphate:Diphosphate Phospho-D-Ribosyltransferase, EC 2.4.2.8
   Mercaptopurine + PRPP <=> 6-Thioinosine 5'-monophosphate + PPi + H+  (cytosol)
   Genes: cnk:EG343_19865

11. 6-thioinosine 5'-monophosphate:NAD+ oxidoreductase, EC 1.1.1.205
   6-Thioinosine 5'-monophosphate + H2O + NAD <=> 6-Thioxanthine 5'-monophosphate + NADH + H+  (cytosol)
   Genes: cnk:EG343_12040

12. 6-Thioxanthine 5'-Monophosphate:L-Glutamine Amido-Ligase (Amp-Forming), EC 6.3.5.2
   6-Thioxanthine 5'-monophosphate + H2O + ATP + L-Glutamine <=> 6-Thioguanosine monophosphate + PPi + AMP + L-Glutamate + 3 H+  (cytosol)
   Genes: cnk:EG343_23570 or chv:CHELV3228_0390

13. 6-Thioguanosine Monophosphate:Diphosphate Phospho-D-Ribosyltransferase, EC 2.4.2.8
   Thioguanine + PRPP <=> PPi + H+ + 6-Thioguanosine monophosphate  (cytosol)
   Genes: cnk:EG343_19865

Subsystem: Drug metabolism - other enzymes